Cysteine Metabolism in Lactobacillus hokkaidonensis JCM 18461 LOOC260
Subsystem of EMBL GEMs Lactobacillus hokkaidonensis JCM 18461 LOOC260, a genome-scale metabolic model of Lactobacillus hokkaidonensis JCM 18461 LOOC260. It holds 8 reactions and 9 genes.
The model file names no subsystems; reactions are grouped by the subsystem or pathway that their identifiers have in BiGG, VMH, KEGG or MetaCyc, so a group may be only a fragment of its pathway.

1. Alanyl aminopeptidase (cys-gly) (AMPTASECG), EC 3.4.13.18
   Cys-Gly + H2O => L-Cysteine + Glycine  (cytosol)
   Genes: WP_041093870.1 or WP_041094356.1

2. Cysteine Desulfhydrase (CYSDS), EC 4.4.1.8
   L-Cysteine + H2O => Hydrogen sulfide + Ammonium + Pyruvate  (cytosol)
   Genes: WP_041092531.1

3. Cysteine synthase (CYSS), EC 2.5.1.65
   O-Acetyl-L-serine + Hydrogen sulfide => Acetate + L-Cysteine + H+  (cytosol)
   Genes: WP_041092529.1 or WP_041095019.1

4. Sulfate adenyltransferase (SADT2), EC 2.7.7.4
   ATP + GTP + H2O + Sulfate => Adenosine 5'-phosphosulfate + GDP + Phosphate + Diphosphate  (cytosol)
   Genes: WP_041093791.1

5. Adenylyl-sulfate kinase (ADSK), EC 2.7.1.25
   Adenosine 5'-phosphosulfate + ATP => ADP + H+ + 3'-Phosphoadenylyl sulfate  (cytosol)
   Genes: WP_041092316.1

6. Phosphoadenylyl-sulfate reductase (thioredoxin) (PAPSR), EC 1.8.4.8
   3'-Phosphoadenylyl sulfate + Reduced thioredoxin => 2 H+ + Adenosine 3',5'-bisphosphate + Sulfite + Oxidized thioredoxin  (cytosol)
   Genes: WP_041094054.1

7. 3',5'-bisphosphate nucleotidase (BPNT), EC 3.1.3.7
   H2O + Adenosine 3',5'-bisphosphate => AMP + Phosphate  (cytosol)

8. Serine O-acetyltransferase (SERAT), EC 2.3.1.30
   Acetyl-CoA + L-Serine <=> O-Acetyl-L-serine + CoA  (cytosol)
   Genes: WP_041092533.1